# Pyruvate metabolism - Streptococcus equi subsp. zooepidemicus H70
KEGG pathway seq00620
Organism: Streptococcus equi subsp. zooepidemicus H70 (Prokaryotes > Bacteria > Bacilli > Streptococcus)
The steps and any description are KEGG's general ones. This genome's genes are matched to them by orthology.
Class: Metabolism > Carbohydrate metabolism

Pyruvate oxidation, pyruvate => acetyl-CoA (module M00307, complete in this genome)
1) Pyruvate + Thiamin diphosphate => 2-(alpha-Hydroxyethyl)thiamine diphosphate. Pyruvate + Thiamin diphosphate <=> 2-(alpha-Hydroxyethyl)thiamine diphosphate + CO2 (R00014, EC 1.2.4.1). Catalysed by pyruvate dehydrogenase E1 component subunit alpha: SZO_07390; pyruvate dehydrogenase E1 component subunit beta: SZO_07400.
2) 2-(alpha-Hydroxyethyl)thiamine diphosphate + Enzyme N6-(lipoyl)lysine <=> [Dihydrolipoyllysine-residue acetyltransferase] S-acetyldihydrolipoyllysine + Thiamin diphosphate (R03270, EC 1.2.4.1). Catalysed by pyruvate dehydrogenase E1 component subunit alpha: SZO_07390; pyruvate dehydrogenase E1 component subunit beta: SZO_07400.
3) [Dihydrolipoyllysine-residue acetyltransferase] S-acetyldihydrolipoyllysine <=> Acetyl-CoA + Enzyme N6-(dihydrolipoyl)lysine. Acetyl-CoA + Enzyme N6-(dihydrolipoyl)lysine <=> CoA + [Dihydrolipoyllysine-residue acetyltransferase] S-acetyldihydrolipoyllysine (R02569, EC 2.3.1.12). Catalysed by pyruvate dehydrogenase E2 component (dihydrolipoyllysine-residue acetyltransferase): SZO_07410.
  Alternative to steps 1-3: Pyruvate => Acetyl-CoA. Pyruvate + CoA + NAD+ <=> Acetyl-CoA + CO2 + NADH + H+ (R00209, EC 1.2.1.104). Catalysed by pyruvate dehydrogenase E1 component subunit alpha: SZO_07390; pyruvate dehydrogenase E1 component subunit beta: SZO_07400; dihydrolipoyl dehydrogenase: SZO_07420; pyruvate dehydrogenase E2 component (dihydrolipoyllysine-residue acetyltransferase): SZO_07410.
4) Enzyme N6-(dihydrolipoyl)lysine <=> Enzyme N6-(lipoyl)lysine. Enzyme N6-(dihydrolipoyl)lysine + NAD+ <=> Enzyme N6-(lipoyl)lysine + NADH + H+ (R07618, EC 1.8.1.4). Catalysed by dihydrolipoyl dehydrogenase: SZO_07420.

Phosphate acetyltransferase-acetate kinase pathway, acetyl-CoA => acetate (module M00579, complete in this genome)
1) Acetyl-CoA <=> Acetyl phosphate. Acetyl-CoA + Orthophosphate <=> CoA + Acetyl phosphate (R00230, EC 2.3.1.8). Catalysed by phosphate acetyltransferase: SZO_09240.
2) Acetyl phosphate <=> Acetate. ATP + Acetate <=> ADP + Acetyl phosphate (R00315, EC 2.7.2.1). Catalysed by acetate kinase: SZO_01070.

Further reactions
  Phosphoenolpyruvate => Oxaloacetate. Orthophosphate + Oxaloacetate <=> H2O + Phosphoenolpyruvate + CO2 (R00345, EC 4.1.1.31). Catalysed by phosphoenolpyruvate carboxylase: SZO_12420.
  Phosphoenolpyruvate => Pyruvate. ATP + Pyruvate <=> ADP + Phosphoenolpyruvate (R00200, EC 2.7.1.40). Catalysed by pyruvate kinase: SZO_10820.
  Acetyl phosphate => Acetate. Acetyl phosphate + H2O <=> Acetate + Orthophosphate (R00317, EC 3.6.1.7). Catalysed by acylphosphatase: SZO_03200.
  Acetyl-CoA + Formate <=> Pyruvate. Acetyl-CoA + Formate <=> CoA + Pyruvate (R00212, EC 2.3.1.54). Catalysed by formate C-acetyltransferase: SZO_16510.
  Acetyl-CoA => Acetoacetyl-CoA. 2 Acetyl-CoA <=> CoA + Acetoacetyl-CoA (R00238, EC 2.3.1.9). Catalysed by acetyl-CoA C-acetyltransferase: SZO_05190, SZO_05710.
  Acetyl-CoA => Malonyl-CoA. ATP + Acetyl-CoA + HCO3- <=> ADP + Orthophosphate + Malonyl-CoA (R00742, EC 6.4.1.2). Catalysed by acetyl-CoA carboxylase, biotin carboxylase subunit: SZO_15660; acetyl-CoA carboxylase carboxyl transferase subunit alpha: SZO_15640; acetyl-CoA carboxylase carboxyl transferase subunit beta: SZO_15650; acetyl-CoA carboxylase biotin carboxyl carrier protein: SZO_15680.
  Phosphoenolpyruvate => Pyruvate. Nucleoside triphosphate + Pyruvate <=> NDP + Phosphoenolpyruvate (R02320, EC 2.7.1.40). Catalysed by pyruvate kinase: SZO_10820.
  Oxaloacetate => Pyruvate. Oxaloacetate + 2 Sodium cation <=> Pyruvate + CO2 + 2 Sodium cation (R12212, EC 7.2.4.2). Catalysed by oxaloacetate decarboxylase (Na+ extruding) subunit alpha: SZO_09720; carboxybiotin decarboxylase: SZO_09780.
  (S)-Lactate <=> Pyruvate. (S)-Lactate + NAD+ <=> Pyruvate + NADH + H+ (R00703, EC 1.1.1.27). Catalysed by L-lactate dehydrogenase: SZO_09420.
  Acetaldehyde <=> Acetyl-CoA. Acetaldehyde + CoA + NAD+ <=> Acetyl-CoA + NADH + H+ (R00228, EC 1.2.1.10). Catalysed by acetaldehyde dehydrogenase / alcohol dehydrogenase: SZO_00440.
  Ethanol <=> Acetaldehyde. Ethanol + NAD+ <=> Acetaldehyde + NADH + H+ (R00754, EC 1.1.1.1). Catalysed by acetaldehyde dehydrogenase / alcohol dehydrogenase: SZO_00440; alcohol dehydrogenase, propanol-preferring: SZO_00460.
  (R)-S-Lactoylglutathione => (R)-Lactate. (R)-S-Lactoylglutathione + H2O <=> Glutathione + (R)-Lactate (R01736, EC 3.1.2.6). Catalysed by hydroxyacylglutathione hydrolase: SZO_12280.

Modules complete in this genome
  Phosphate acetyltransferase-acetate kinase pathway, acetyl-CoA => acetate (M00579)
  Pyruvate oxidation, pyruvate => acetyl-CoA (M00307)
